A KEGG organism pathway
Organism: Hevea brasiliensis (rubber tree) (Eukaryotes > Plants > Eudicots > Spurge family)
The steps and any description are KEGG's general ones. This genome's genes are matched to them by orthology.

Reactions:
  Dimethylallyl diphosphate + tRNA => tRNA containing 6-isopentenyladenosine. Dimethylallyl diphosphate + tRNA adenine <=> Diphosphate + tRNA containing 6-isopentenyladenosine (R01122, EC 2.5.1.75). Catalysed by tRNA dimethylallyltransferase: 110648793, 110648281, 110670301.
  UDP-glucose + cis-Zeatin => O-beta-D-Glucopyranosyl-cis-zeatin + UDP. UDP-glucose + cis-Zeatin <=> UDP + O-beta-D-Glucopyranosyl-cis-zeatin (R07260, EC 2.4.1.215). Catalysed by cis-zeatin O-glucosyltransferase: 110647886, 110647887, 110633791.
  Dimethylallyl diphosphate + AMP => N6-(delta2-Isopentenyl)-adenosine 5'-monophosphate. Dimethylallyl diphosphate + AMP <=> Diphosphate + N6-(delta2-Isopentenyl)-adenosine 5'-monophosphate (R04038, EC 2.5.1.27). Catalysed by adenylate dimethylallyltransferase (cytokinin synthase): 110670930, 110665489, 110658696, 110647477, 110664998, 110633565, 110640842.
  N6-(delta2-Isopentenyl)-adenosine 5'-monophosphate => trans-Zeatin riboside monophosphate. N6-(delta2-Isopentenyl)-adenosine 5'-monophosphate + [Reduced NADPH---hemoprotein reductase] + Oxygen <=> trans-Zeatin riboside monophosphate + [Oxidized NADPH---hemoprotein reductase] + H2O (R08055). Catalysed by cytokinin trans-hydroxylase: 110661110, 110637847.
  Dihydrozeatin + UDP-glucose => UDP + Dihydrozeatin-O-glucoside. Dihydrozeatin + UDP-glucose <=> Dihydrozeatin-O-glucoside + UDP (R08076, EC 2.4.1.-). Catalysed by UDP-glucosyltransferase 73C: 110647966, 110662648, 110662664, 110662665.
  N6-(Delta2-Isopentenyl)-adenine => 3-Methyl-2-butenal + Adenine. N6-(Delta2-Isopentenyl)-adenine + H2O + Acceptor <=> Adenine + 3-Methyl-2-butenal + Reduced acceptor (R05708, EC 1.5.99.12). Catalysed by cytokinin dehydrogenase: 110661153, 110662237, 110662014, 110662016, 110665307, 110666594, 110655159, 110656154, 110671612, 110643050, 110638818, 110632633.
  Dimethylallyl diphosphate + ATP => Isopentenyladenosine-5'-triphosphate. Dimethylallyl diphosphate + ATP <=> Isopentenyladenosine-5'-triphosphate + Diphosphate (R08051, EC 2.5.1.112). Catalysed by adenylate dimethylallyltransferase (cytokinin synthase): 110670930, 110665489, 110658696, 110647477, 110664998, 110633565, 110640842.
  Isopentenyladenosine-5'-triphosphate => trans-Zeatin riboside triphosphate. Isopentenyladenosine-5'-triphosphate + [Reduced NADPH---hemoprotein reductase] + Oxygen <=> trans-Zeatin riboside triphosphate + [Oxidized NADPH---hemoprotein reductase] + H2O (R08053). Catalysed by cytokinin trans-hydroxylase: 110661110, 110637847.
  Isopentenyladenosine-5'-diphosphate => trans-Zeatin riboside diphosphate. Isopentenyladenosine-5'-diphosphate + [Reduced NADPH---hemoprotein reductase] + Oxygen <=> trans-Zeatin riboside diphosphate + [Oxidized NADPH---hemoprotein reductase] + H2O (R08054). Catalysed by cytokinin trans-hydroxylase: 110661110, 110637847.
  Dimethylallyl diphosphate + ADP => Isopentenyladenosine-5'-diphosphate. Dimethylallyl diphosphate + ADP <=> Isopentenyladenosine-5'-diphosphate + Diphosphate (R08052, EC 2.5.1.112). Catalysed by adenylate dimethylallyltransferase (cytokinin synthase): 110670930, 110665489, 110658696, 110647477, 110664998, 110633565, 110640842.

This pathway is Zeatin biosynthesis - Hevea brasiliensis (rubber tree).
KEGG pathway hbr00908
Class: Metabolism > Metabolism of terpenoids and polyketides
